A KEGG organism pathway
Organism: Mycobacteroides chelonae (Prokaryotes > Bacteria > Actinomycetota > Mycobacteroides)
Genes are placed on KEGG's reference pathway by orthology. The organism may not use every step.
Only part of this genome's gene assignments is listed here.

Reaction sequence 1 (genes listed for only part of it)
(1) L-Glutamate => 4-Aminobutanoate. L-Glutamate <=> 4-Aminobutanoate + CO2 (R00261, EC 4.1.1.15). Catalysed by glutamate decarboxylase: BB28_19175.
(2) 4-Aminobutanoate <=> Succinate semialdehyde. 4-Aminobutanoate + 2-Oxoglutarate <=> Succinate semialdehyde + L-Glutamate (R01648, EC 2.6.1.19). Catalysed by 4-aminobutyrate aminotransferase: BB28_08265; 4-aminobutyrate aminotransferase / (S)-3-amino-2-methylpropionate transaminase / 5-aminovalerate transaminase: BB28_21670.
(3) Succinate semialdehyde => Succinate. Reaction R00713 or R00714.

Further reactions
- Acetyl-CoA <=> Acetoacetyl-CoA. 2 Acetyl-CoA <=> CoA + Acetoacetyl-CoA (R00238, EC 2.3.1.9). Catalysed by acetyl-CoA C-acetyltransferase: BB28_02865, BB28_02930, BB28_03880, BB28_03960, BB28_05920, BB28_07285, BB28_19595, BB28_21465, BB28_22760.
- (S)-3-Hydroxy-3-methylglutaryl-CoA => Acetoacetate + Acetyl-CoA. (S)-3-Hydroxy-3-methylglutaryl-CoA <=> Acetyl-CoA + Acetoacetate (R01360, EC 4.1.3.4). Catalysed by hydroxymethylglutaryl-CoA lyase: BB28_23690.
- Acetoacetate => Acetoacetyl-CoA. ATP + Acetoacetate + CoA <=> AMP + Diphosphate + Acetoacetyl-CoA (R01357, EC 6.2.1.16). Catalysed by acetoacetyl-CoA synthetase: BB28_22435.
- Succinate <=> Fumarate. Quinone + Succinate <=> Hydroquinone + Fumarate (R02164, EC 1.3.5.1). Catalysed by succinate dehydrogenase flavoprotein subunit: BB28_18795, sdhA (BB28_22650); succinate dehydrogenase iron-sulfur subunit: BB28_18800; succinate dehydrogenase cytochrome b subunit: BB28_18785; succinate dehydrogenase membrane anchor subunit: BB28_18790.
- (R)-Malate <=> Pyruvate. (R)-Malate + NAD+ <=> Pyruvate + CO2 + NADH + H+ (R00215, EC 1.1.1.83). Catalysed by tartrate dehydrogenase/decarboxylase / D-malate dehydrogenase: BB28_22635.
- Pyruvate => (S)-2-Acetolactate. (S)-2-Acetolactate + CO2 <=> 2 Pyruvate (R00226, EC 2.2.1.6). Catalysed by acetolactate synthase I/II/III large subunit: BB28_16755; acetolactate synthase I/III small subunit: BB28_16750.
- Pyruvate => Acetyl-CoA. 2 Reduced ferredoxin + Acetyl-CoA + CO2 + 2 H+ <=> 2 Oxidized ferredoxin + Pyruvate + CoA (R01196, EC 1.2.7.11). Catalysed by 2-oxoglutarate/2-oxoacid ferredoxin oxidoreductase subunit alpha: BB28_08690; 2-oxoglutarate/2-oxoacid ferredoxin oxidoreductase subunit beta: BB28_08695.
- Butanal => Butanoyl-CoA. Butanal + CoA + NAD+ <=> Butanoyl-CoA + NADH + H+ (R01172, EC 1.2.1.10). Catalysed by acetaldehyde dehydrogenase: BB28_02995.
- Crotonoyl-CoA <=> (S)-3-Hydroxybutanoyl-CoA. (S)-3-Hydroxybutanoyl-CoA <=> Crotonoyl-CoA + H2O (R03026, EC 4.2.1.17). Catalysed by enoyl-CoA hydratase: BB28_13665; 3-hydroxyacyl-CoA dehydrogenase / enoyl-CoA hydratase / 3-hydroxybutyryl-CoA epimerase: BB28_03965.
- (S)-3-Hydroxybutanoyl-CoA <=> Acetoacetyl-CoA. (S)-3-Hydroxybutanoyl-CoA + NAD+ <=> Acetoacetyl-CoA + NADH + H+ (R01975, EC 1.1.1.35). Catalysed by 3-hydroxyacyl-CoA dehydrogenase / enoyl-CoA hydratase / 3-hydroxybutyryl-CoA epimerase: BB28_03965.
- (S)-3-Hydroxybutanoyl-CoA <=> Acetoacetyl-CoA. (S)-3-Hydroxybutanoyl-CoA + NADP+ <=> Acetoacetyl-CoA + NADPH + H+ (R01976, EC 1.1.1.157). Catalysed by 3-hydroxybutyryl-CoA dehydrogenase: BB28_21085.
- (S)-3-Hydroxybutanoyl-CoA <=> (R)-3-Hydroxybutanoyl-CoA (R03276, EC 5.1.2.3). Catalysed by 3-hydroxyacyl-CoA dehydrogenase / enoyl-CoA hydratase / 3-hydroxybutyryl-CoA epimerase: BB28_03965.
- (R)-3-Hydroxybutanoyl-CoA <=> Poly-beta-hydroxybutyrate. n (R)-3-Hydroxybutanoyl-CoA <=> Poly-beta-hydroxybutyrate + n CoA (R04254, EC 2.3.1.304). Catalysed by poly[(R)-3-hydroxyalkanoate] polymerase subunit PhaC: BB28_14615.
- Maleic acid <=> Fumarate (R01087, EC 5.2.1.1). Catalysed by maleate isomerase: BB28_22605.

This pathway is Butanoate metabolism - Mycobacteroides chelonae.
KEGG pathway mche00650
Class: Metabolism > Carbohydrate metabolism
